Glyoxylate cycle in Marinobacter santoriniensis NKSG1

Class: Carbohydrate metabolism. Proteins placed by automatic annotation (unreviewed entries).

Sub-pathway: (S)-malate from isocitrate
Step 2 of 2: malate synthase (EC 2.3.3.9). Genes: glcB (MSNKSG1_07743, M7CQ04)
  glyoxylate + acetyl-CoA + H2O = (S)-malate + CoA + H(+) [RHEA:18181]
